Organism: Daucus carota
Source: MapMan bin assignment (PLAZA 5.0)

Proton:cation antiporter (9):
DCAR_002439, DCAR_005837, DCAR_005838, DCAR_016640, DCAR_022274, DCAR_022843, DCAR_024615, DCAR_027111, DCAR_030567

Proton:lithium/sodium cation antiporter (2):
DCAR_030317, DCAR_030318

MapMan bin: Solute transport > carrier-mediated transport > CPA superfamily > CPA-1 family
Identifier: 24.2.8.1
Parent bin: Solute transport > carrier-mediated transport > CPA superfamily
Child terms with annotated genes: Solute transport > carrier-mediated transport > CPA superfamily > CPA-1 family > proton:cation antiporter (NHX) (9); Solute transport > carrier-mediated transport > CPA superfamily > CPA-1 family > proton:lithium/sodium cation antiporter (SOS1) (2)
